One subsystem of MMR (Mouse-GEM), a genome-scale metabolic model of Mus musculus: 9 reactions and 11 genes.

- hydroxide <=> hydroxyl radical in the cytosol. HMR_6608, no gene assigned.
- 2 H2O2 => 2 H2O + O2 in the peroxisome. HMR_3984 (EC 1.11.1.6), encoded by Cat.
- 2 H+ + 2 O2- => H2O2 + O2 in the extracellular. HMR_8409 (EC 1.15.1.1), encoded by Sod3.
- 2 H+ + 2 O2- => H2O2 + O2 in the mitochondria. HMR_8410 (EC 1.15.1.1), encoded by Sod2.
- 2 H+ + 2 O2- => H2O2 + O2 in the nucleus. HMR_8413 (EC 1.15.1.1), encoded by Sod1.
- H+ + NADPH + O2 => H2O2 + NADP+ in the cytosol. HMR_7701 (EC 1.6.3.1, 1.11.1.-), encoded by Duox1 or Duox2.
- NADPH + O2 => H+ + NADP+ + O2- in the cytosol. HMR_9838 (EC 1.6.3.-), encoded by Cybb or Nox1 or Nox3 or Nox4.
- 2 H+ + 2 O2- => H2O2 + O2 in the cytosol. HMR_3960 (EC 1.15.1.1), encoded by Sod1 or Sod3.
- H+ [cytosol] + NADH [mitochondria] + NADP+ [mitochondria] => H+ [mitochondria] + NAD+ [mitochondria] + NADPH [mitochondria]. HMR_4271 (EC 1.6.1.1, 1.6.1.2), encoded by Nnt.

Genes: Cat, Sod1, Sod3, Sod2, Duox1, Duox2, Cybb, Nox1, Nox3, Nox4, Nnt

Subsystem: ROS detoxification